L-isoleucine biosynthesis in Clostridium tyrobutyricum DIVETGP

Class: Amino-acid biosynthesis. Proteins placed by automatic annotation (unreviewed entries).

Sub-pathway: 2-oxobutanoate from L-threonine
Step 1 of 1: threonine ammonia-lyase (EC 4.3.1.19). Genes: CTDIVETGP_2777 (W6NLP9)
  L-threonine = 2-oxobutanoate + NH4(+) [RHEA:22108]

Sub-pathway: L-isoleucine from 2-oxobutanoate
Step 1 of 4: acetolactate synthase (EC 2.2.1.6). Genes: CTDIVETGP_1018 (W6N3C1), CTDIVETGP_1021 (W6N461), CTDIVETGP_1017 (W6NFU8)
  2 pyruvate + H(+) = (2S)-2-acetolactate + CO2 [RHEA:25249]
Step 2 of 4: ketol-acid reductoisomerase (NADP(+)) (EC 1.1.1.86); ketol-acid reductoisomerase [NAD(P)(+)] (EC 1.1.1.383). Genes: ilvC (CTDIVETGP_1022, W6NFV3)
  (2R)-2,3-dihydroxy-3-methylbutanoate + NADP(+) = (2S)-2-acetolactate + NADPH + H(+) [RHEA:22068]
  (2R,3R)-2,3-dihydroxy-3-methylpentanoate + NADP(+) = (S)-2-ethyl-2-hydroxy-3-oxobutanoate + NADPH + H(+) [RHEA:13493]
Step 3 of 4: dihydroxy-acid dehydratase (EC 4.2.1.9). Genes: ilvD (CTDIVETGP_1020, W6N4L9)
  (2R)-2,3-dihydroxy-3-methylbutanoate = 3-methyl-2-oxobutanoate + H2O [RHEA:24809]
  (2R,3R)-2,3-dihydroxy-3-methylpentanoate = (S)-3-methyl-2-oxopentanoate + H2O [RHEA:27694]
Step 4 of 4: branched-chain-amino-acid transaminase (EC 2.6.1.42). Genes: ilvE (CTDIVETGP_2398, W6N6M1)
  L-valine + 2-oxoglutarate = 3-methyl-2-oxobutanoate + L-glutamate [RHEA:24813]
  L-leucine + 2-oxoglutarate = 4-methyl-2-oxopentanoate + L-glutamate [RHEA:18321]
  L-isoleucine + 2-oxoglutarate = (S)-3-methyl-2-oxopentanoate + L-glutamate [RHEA:24801]
